A KEGG organism pathway
Organism: Kineothrix sp. MB12-C1 (Prokaryotes > Bacteria > Clostridia > Kineothrix)
The steps and any description are KEGG's general ones. This genome's genes are matched to them by orthology.

Reaction sequence 1
1. D-Glucose 1-phosphate => dTDP-glucose. dTTP + D-Glucose 1-phosphate <=> Diphosphate + dTDP-glucose (R02328, EC 2.7.7.24). Catalysed by glucose-1-phosphate thymidylyltransferase: rfbA (RBB56_12910).
2. dTDP-glucose => dTDP-4-oxo-6-deoxy-D-glucose. dTDP-glucose <=> dTDP-4-oxo-6-deoxy-D-glucose + H2O (R06513, EC 4.2.1.46). Catalysed by dTDP-glucose 4,6-dehydratase: rfbB (RBB56_12905).
3. dTDP-4-oxo-6-deoxy-D-glucose <=> dTDP-4-dehydro-beta-L-rhamnose (R06514, EC 5.1.3.13). Catalysed by dTDP-4-dehydrorhamnose 3,5-epimerase: rfbC (RBB56_12920), rfbC (RBB56_15585).
4. dTDP-4-dehydro-beta-L-rhamnose => dTDP-L-rhamnose. dTDP-L-rhamnose + NADP+ <=> dTDP-4-dehydro-beta-L-rhamnose + NADPH + H+ (R02777, EC 1.1.1.133). Catalysed by dTDP-4-dehydrorhamnose reductase: RBB56_03535, rfbD (RBB56_12140).

Further reactions
  D-Glucose 1-phosphate <=> D-Glucose 6-phosphate (R08639, EC 5.4.2.2). Catalysed by phosphoglucomutase: RBB56_12950.
  D-Glucose => D-Glucose 6-phosphate. ATP + D-Glucose <=> ADP + D-Glucose 6-phosphate (R00299, EC 2.7.1.2). Catalysed by glucokinase: RBB56_11535.

Compounds on the reference map, across all species
D-Glucose; D-Glucose 6-phosphate; D-Glucose 1-phosphate; myo-Inositol; Streptomycin; dTDP-4-dehydro-beta-L-rhamnose; 2,4,6/3,5-Pentahydroxycyclohexanone; dTDP-glucose; Streptidine 6-phosphate; Streptomycin 6-phosphate; 1-Amino-1-deoxy-scyllo-inositol; Dihydrostreptomycin 6-phosphate; 1-Amino-1-deoxy-scyllo-inositol 4-phosphate; 1-Guanidino-1-deoxy-scyllo-inositol 4-phosphate; 1D-1-Guanidino-3-amino-1,3-dideoxy-scyllo-inositol; dTDP-L-rhamnose; dTDP-L-dihydrostreptose; 1D-myo-Inositol 3-phosphate; 1-Guanidino-1-deoxy-scyllo-inositol; 1D-1-Guanidino-1-deoxy-3-dehydro-scyllo-inositol; O-(1->4)-alpha-L-Dihydrostreptosyl-streptidine 6-phosphate; NDP-N-methyl-L-glucosamine; N1-Amidinostreptamine 6-phosphate; dTDP-4-oxo-6-deoxy-D-glucose

Name of this pathway: Streptomycin biosynthesis - Kineothrix sp. MB12-C1
KEGG pathway kib00521
Class: Metabolism > Biosynthesis of other secondary metabolites

Streptomycin is an aminocyclitol-aminoglycoside antibiotic produced by Streptomyces griseus. Streptomycin consists of aminocyclitol (streptidine), 6-deoxyhexose (streptose), and N-methyl-L-glucosamine moieties, which are formed by independent biosynthetic pathways. All of the moieties are derived from D-glucose. The streptidine moiety is synthesized via myo-inositol, which is then oxidized at C-1 and transaminated to give scyllo-inosamine. After phosphorylation, the compound is transamidinated by arginine. The same procedure is repeated at the C-3 position. The streptose moiety is made from D-glucose via a dTDP-glucose pathway. The exact biosynthetic route for the N-methyl-L-glucosamine moiety is unknown, though the biosynthetic gene cluster have been proposed.

Modules complete in this genome
  dTDP-L-Rha biosynthesis, Glc-1P => dTDP-L-Rha (M00793)

Related pathways
  Polyketide sugar unit biosynthesis
